IMP biosynthesis via salvage pathway in Bifidobacterium primatium

Class: Purine metabolism. Proteins placed by automatic annotation (unreviewed entries).

Sub-pathway: IMP from hypoxanthine
Step 1 of 1: hypoxanthine phosphoribosyltransferase (EC 2.4.2.8). Genes: hpt (CS006_01500, A0A2M9HAM7)
  GMP + diphosphate = guanine + 5-phospho-alpha-D-ribose 1-diphosphate [RHEA:25424]
  IMP + diphosphate = hypoxanthine + 5-phospho-alpha-D-ribose 1-diphosphate [RHEA:17973]
